Organism: Prevotella heparinolytica. Proteins placed by automatic annotation (unreviewed entries).

Sub-pathway: L-homoserine from L-aspartate
Step 1 of 3: aspartate kinase (EC 2.7.2.4). Genes: EII33_04680 (A0A2R3MUP1)
  L-aspartate + ATP = 4-phospho-L-aspartate + ADP [RHEA:23776]
Step 1 of 3: aspartate kinase (EC 2.7.2.4); homoserine dehydrogenase (EC 1.1.1.3). Genes: EII33_09385 (A0A3P2A4H4)
  L-aspartate + ATP = 4-phospho-L-aspartate + ADP [RHEA:23776]
  L-homoserine + NAD(+) = L-aspartate 4-semialdehyde + NADH + H(+) [RHEA:15757]
  L-homoserine + NADP(+) = L-aspartate 4-semialdehyde + NADPH + H(+) [RHEA:15761]
Step 2 of 3: aspartate-semialdehyde dehydrogenase (EC 1.2.1.11). Genes: asd (EII33_01620, A0A2R3MTI6)
  L-aspartate 4-semialdehyde + phosphate + NADP(+) = 4-phospho-L-aspartate + NADPH + H(+) [RHEA:24284]

Sub-pathway: L-methionine from L-homocysteine (MetH route)
Step 1 of 1: methionine synthase (EC 2.1.1.13). Genes: metH (EII33_09995, A0A3P2A1V1)
  (6S)-5-methyl-5,6,7,8-tetrahydrofolate + L-homocysteine = (6S)-5,6,7,8-tetrahydrofolate + L-methionine [RHEA:11172]

Sub-pathway: O-acetyl-L-homoserine from L-homoserine
Step 1 of 1: homoserine O-acetyltransferase (EC 2.3.1.31). Genes: metA (EII33_05635, A0A2R3MRK6)
  L-homoserine + acetyl-CoA = O-acetyl-L-homoserine + CoA [RHEA:13701]

Pathway: L-methionine biosynthesis via de novo pathway (amino-acid biosynthesis) in Prevotella heparinolytica.
